A KEGG organism pathway
Organism: Nannocystis pusilla (Prokaryotes > Bacteria > Myxococcota > Nannocystis)
Projected from a reference pathway through KEGG orthologs, so not all of it need apply to this organism.
Only part of this genome's gene assignments is listed here.

## Genes
  ppk1 (ACN3NA_01505): polyphosphate kinase [K00937; EC 2.7.4.1]

Name of this pathway: RNA degradation - Nannocystis pusilla
KEGG pathway npb03018
Class: Genetic Information Processing > Folding, sorting and degradation

The correct processing, quality control and turnover of cellular RNA molecules are critical to many aspects in the expression of genetic information. In eukaryotes, two major pathways of mRNA decay exist and both pathways are initiated by poly(A) shortening of the mRNA. In the 5' to 3' pathway, this is followed by decapping which then permits the 5' to 3' exonucleolytic degradation of transcripts. In the 3' to 5' pathway, the exosome, a large multisubunit complex, plays a key role. The exosome exists in archaeal cells, too. In bacteria, endoribonuclease E, a key enzyme involved in RNA decay and processing, organizes a protein complex called degradosome. RNase E or R interacts with the phosphate-dependent exoribonuclease polynucleotide phosphorylase, DEAD-box helicases, and additional factors in the RNA-degrading complex.
